Alginate biosynthesis in Acinetobacter calcoaceticus

Class: Glycan biosynthesis. Proteins placed by automatic annotation (unreviewed entries).

Other members. Genes: EC844_103205 (A0A4V2R1N7)
